LOC_Os06g09390 targets (part 9 of 9)
Oryza sativa Japonica Group, PlantRegMap

Genes with the motif in their promoter, continued:
LOC_Os07g29180, LOC_Os11g41310, LOC_Os07g14810, LOC_Os11g12160, LOC_Os11g28210, LOC_Os04g29950, LOC_Os11g37200, LOC_Os03g45290, LOC_Os04g24120, LOC_Os09g19990, LOC_Os01g56540, LOC_Os06g34080, LOC_Os08g10100, LOC_Os02g18784, LOC_Os02g13330, LOC_Os03g50050, LOC_Os08g05430, LOC_Os06g49090, LOC_Os03g30610, LOC_Os12g41890, LOC_Os03g21980, LOC_Os11g34250, LOC_Os05g48050, LOC_Os07g15390, LOC_Os09g38540,
LOC_Os02g14620, LOC_Os02g48116, LOC_Os12g17540, LOC_Os08g22020, LOC_Os08g32060, LOC_Os03g45410, LOC_Os01g49480, LOC_Os07g01920, LOC_Os02g02900, LOC_Os01g26930, LOC_Os11g41920, LOC_Os02g54510, LOC_Os07g36160, LOC_Os06g42660, LOC_Os11g29850, LOC_Os01g05289, LOC_Os06g30570, LOC_Os05g28510, LOC_Os12g13950, LOC_Os05g42360, LOC_Os02g57380, LOC_Os03g58140, LOC_Os02g55940, LOC_Os06g41410, LOC_Os02g12600,
LOC_Os10g39160, LOC_Os10g22990, LOC_Os07g20880, LOC_Os03g62480, LOC_Os05g40880, LOC_Os01g19210, LOC_Os01g22570, LOC_Os06g48750, LOC_Os05g24390, LOC_Os06g16280, LOC_Os12g11840, LOC_Os06g08820, LOC_Os06g03030, LOC_Os04g33470, LOC_Os04g19830, LOC_Os04g38930, LOC_Os01g07160, LOC_Os05g30220, LOC_Os02g07390, LOC_Os11g09670, LOC_Os12g25950, LOC_Os07g24630, LOC_Os05g24260, LOC_Os02g41740, LOC_Os08g05330,
LOC_Os12g42920, LOC_Os10g36180, LOC_Os07g08140, LOC_Os12g11040, LOC_Os06g04560, LOC_Os09g08000, LOC_Os05g42230, LOC_Os05g25860, LOC_Os05g15810, LOC_Os11g03890, LOC_Os01g44250, LOC_Os08g10890, LOC_Os11g46850, LOC_Os09g10610, LOC_Os08g13740, LOC_Os06g50480, LOC_Os02g15700, LOC_Os11g07570, LOC_Os12g03580, LOC_Os11g31450, LOC_Os02g10300, LOC_Os07g28940, LOC_Os04g32790, LOC_Os01g01060, LOC_Os01g51060,
LOC_Os07g49150, LOC_Os07g13980, LOC_Os12g01140, LOC_Os08g34270, LOC_Os08g01900, LOC_Os08g03230, LOC_Os07g36200, LOC_Os08g39230, LOC_Os06g12660, LOC_Os05g02560, LOC_Os06g07480, LOC_Os08g04610, LOC_Os11g42350, LOC_Os11g43720, LOC_Os05g39370, LOC_Os01g05500, LOC_Os04g25550, LOC_Os02g31110, LOC_Os01g32964, LOC_Os05g38280, LOC_Os02g01250, LOC_Os04g28440, LOC_Os08g26270, LOC_Os10g30610, LOC_Os06g20300,
LOC_Os04g42010, LOC_Os03g57670, LOC_Os02g18830, LOC_Os05g51960, LOC_Os09g21320, LOC_Os05g40110, LOC_Os11g03720, LOC_Os03g32526, LOC_Os01g63080, LOC_Os06g27650, LOC_Os01g28050, LOC_Os11g37710, LOC_Os01g42480, LOC_Os02g09460, LOC_Os01g48590, LOC_Os07g26770, LOC_Os03g18500, LOC_Os01g12800, LOC_Os02g14150, LOC_Os03g22410, LOC_Os03g23940, LOC_Os12g34874, LOC_Os12g10650, LOC_Os01g22480, LOC_Os04g58540,
LOC_Os07g29430, LOC_Os11g17620, LOC_Os03g21100, LOC_Os05g32290, LOC_Os02g29300, LOC_Os04g32490, LOC_Os05g27749, LOC_Os07g04850, LOC_Os04g28360, LOC_Os01g47500, LOC_Os01g10350, LOC_Os06g31220, LOC_Os02g57924, LOC_Os03g45400, LOC_Os07g35330, LOC_Os12g12340, LOC_Os12g11650, LOC_Os12g16040, LOC_Os06g34710, LOC_Os08g13000, LOC_Os01g72380, LOC_Os07g34280, LOC_Os03g52490, LOC_Os05g49100, LOC_Os01g11770,
LOC_Os03g50430, LOC_Os06g47100, LOC_Os05g11130, LOC_Os06g34470, LOC_Os08g22310, LOC_Os08g36750, LOC_Os06g28520, LOC_Os06g18800, LOC_Os07g08490, LOC_Os04g27380, LOC_Os04g26930, LOC_Os03g12210, LOC_Os01g45290, LOC_Os07g39740, LOC_Os11g27700, LOC_Os06g45770, LOC_Os01g67220, LOC_Os06g13010, LOC_Os02g03560, LOC_Os06g01830, LOC_Os01g62040, LOC_Os11g39130, LOC_Os02g45780, LOC_Os02g39180, LOC_Os06g28110,
LOC_Os09g02840, LOC_Os07g49180, LOC_Os07g15340, LOC_Os02g37350, LOC_Os07g22390, LOC_Os12g26700, LOC_Os06g02600, LOC_Os12g38990, LOC_Os10g37920, LOC_Os09g06810, LOC_Os09g01690, LOC_Os06g03790, LOC_Os06g30850, LOC_Os10g20290, LOC_Os11g20310, LOC_Os11g14950, LOC_Os08g34620, LOC_Os09g26430, LOC_Os02g17650, LOC_Os12g33415, LOC_Os07g01850, LOC_Os09g36982, LOC_Os09g08590, LOC_Os07g17490, LOC_Os10g39800,
LOC_Os01g31890, LOC_Os03g38440, LOC_Os08g28180, LOC_Os04g40850, LOC_Os02g24480, LOC_Os06g16710, LOC_Os11g08850, LOC_Os01g71590, LOC_Os04g02400, LOC_Os05g51650, LOC_Os03g53780, LOC_Os08g28880, LOC_Os06g09630, LOC_Os11g25540, LOC_Os03g31300, LOC_Os11g36570, LOC_Os03g12690, LOC_Os11g06090, LOC_Os10g31350, LOC_Os06g41550, LOC_Os10g10390, LOC_Os04g52700, LOC_Os08g20120, LOC_Os11g08980, LOC_Os09g20360,
LOC_Os05g47890, LOC_Os05g16570, LOC_Os09g27880, LOC_Os02g10520, LOC_Os04g14270, LOC_Os09g23570, LOC_Os02g33390, LOC_Os12g37640, LOC_Os01g53140, LOC_Os04g04310, LOC_Os01g59090, LOC_Os06g15480, LOC_Os12g31870, ChrUn.fgenesh.gene.73, LOC_Os04g22970, LOC_Os02g55250, LOC_Os02g27740, LOC_Os11g37490, LOC_Os11g06810, LOC_Os06g44880, LOC_Os10g26164, LOC_Os01g05350, LOC_Os05g25340, ChrSy.fgenesh.gene.50, LOC_Os01g23630,
LOC_Os10g19240, LOC_Os09g20840, LOC_Os06g30440, LOC_Os10g35950, LOC_Os02g04260, LOC_Os06g13410, LOC_Os01g73080, LOC_Os03g01910, LOC_Os05g40120, LOC_Os01g49110, LOC_Os06g17690, LOC_Os05g30820, LOC_Os03g26840, LOC_Os12g40520, LOC_Os10g19850, LOC_Os08g06160, LOC_Os03g56490, LOC_Os06g42930, LOC_Os04g54380, LOC_Os08g13850, LOC_Os01g14830, LOC_Os01g42880, LOC_Os01g50800, LOC_Os01g07870, LOC_Os04g52440,
LOC_Os11g33220, LOC_Os10g40210, LOC_Os04g52980, LOC_Os07g10000, LOC_Os10g41360, LOC_Os06g15600, LOC_Os04g42230, LOC_Os01g62820, LOC_Os06g43280, LOC_Os09g07560, LOC_Os10g34520, LOC_Os12g40130, LOC_Os08g22980, LOC_Os01g18320, LOC_Os09g25910, LOC_Os03g38870, LOC_Os08g32410, LOC_Os06g48790, LOC_Os09g04850, LOC_Os12g41956, LOC_Os06g14070, LOC_Os03g42760, LOC_Os09g28090, LOC_Os04g23510, LOC_Os07g12550,
LOC_Os08g33440, LOC_Os07g33100, LOC_Os08g02040, LOC_Os03g49590, LOC_Os10g07310, LOC_Os03g55140, LOC_Os11g11270, LOC_Os03g28070, LOC_Os09g16850, LOC_Os02g12060, LOC_Os01g13670, LOC_Os02g27310, LOC_Os08g02990, LOC_Os06g07887, LOC_Os06g07380, LOC_Os07g38540, LOC_Os04g15000, LOC_Os06g03910, LOC_Os06g45570, LOC_Os05g01010, LOC_Os04g44780, LOC_Os03g44890, LOC_Os04g32004, LOC_Os06g42140, LOC_Os07g27340,
LOC_Os04g01170, LOC_Os01g70590, LOC_Os07g36500, LOC_Os10g30190, LOC_Os05g48350, LOC_Os08g05260, LOC_Os07g33220, LOC_Os02g40930, LOC_Os09g20210, ChrSy.fgenesh.gene.70, LOC_Os05g34770, LOC_Os04g57750, LOC_Os07g20120, LOC_Os03g58580, LOC_Os11g47494, LOC_Os06g49270, LOC_Os09g26650, LOC_Os08g08160, LOC_Os02g22780, LOC_Os11g11200, LOC_Os01g21144, LOC_Os06g33759, LOC_Os03g40780, LOC_Os07g25570, LOC_Os08g09370,
LOC_Os01g41480, LOC_Os07g22534, LOC_Os12g40180, LOC_Os02g03190, LOC_Os12g01350, LOC_Os04g42490, LOC_Os10g34071, LOC_Os04g54340, LOC_Os04g02690, LOC_Os08g26530, LOC_Os11g40960, LOC_Os07g19070, LOC_Os09g31486, LOC_Os08g04150, LOC_Os06g12570, LOC_Os01g59410, LOC_Os01g06680, LOC_Os01g35590, LOC_Os08g10240, LOC_Os05g34140, LOC_Os01g39136, LOC_Os03g17070, LOC_Os12g08140, LOC_Os08g27676, LOC_Os07g29720,
LOC_Os03g40700, LOC_Os11g08880, LOC_Os12g37960, LOC_Os02g21500, LOC_Os02g43370, LOC_Os09g27620, LOC_Os06g28230, LOC_Os12g20144, LOC_Os03g28400, LOC_Os08g17610, LOC_Os12g06335, LOC_Os11g06310, LOC_Os02g06540, LOC_Os04g47570, LOC_Os04g25820, LOC_Os03g57900, LOC_Os05g17210, LOC_Os07g35090, LOC_Os10g06560, LOC_Os09g01900, LOC_Os04g55840, LOC_Os09g09430, LOC_Os07g17320, LOC_Os04g39520, LOC_Os12g03880,
LOC_Os05g16220, LOC_Os01g10010, LOC_Os04g06870, LOC_Os04g25320, LOC_Os11g07480, LOC_Os10g39640, LOC_Os10g37490, LOC_Os06g06080, LOC_Os07g09490, LOC_Os04g05910, LOC_Os12g42720, LOC_Os07g23590, LOC_Os06g43140, LOC_Os10g14270, LOC_Os08g41350, LOC_Os05g22650, LOC_Os04g43690, LOC_Os01g59130, LOC_Os04g18820, LOC_Os01g04910, LOC_Os10g09790, LOC_Os04g40730, LOC_Os06g49620, LOC_Os01g65260, LOC_Os01g51620,
LOC_Os04g17120, LOC_Os03g47620, LOC_Os02g35110, LOC_Os03g60440, LOC_Os11g06230, LOC_Os06g45600, LOC_Os05g33230, LOC_Os12g40290, LOC_Os01g62680, LOC_Os03g16730, LOC_Os11g42310, LOC_Os03g01390, LOC_Os01g08690, LOC_Os05g25100, LOC_Os12g30880, LOC_Os07g17950, LOC_Os07g23110, LOC_Os05g44940, LOC_Os09g33640, LOC_Os02g45140, LOC_Os03g38520, LOC_Os03g50500, LOC_Os04g47090, LOC_Os07g03980, LOC_Os05g02610,
LOC_Os10g17940, LOC_Os07g23244, LOC_Os09g34880, LOC_Os04g26700, LOC_Os07g41750, LOC_Os10g15240, LOC_Os10g34930, LOC_Os03g37330, LOC_Os02g06490, LOC_Os02g26710, LOC_Os06g32460, LOC_Os12g06970, LOC_Os10g25680, LOC_Os01g38960, LOC_Os07g45800, LOC_Os09g18460, LOC_Os02g57670, LOC_Os01g34490, LOC_Os11g32280, LOC_Os06g16620, LOC_Os01g14410, LOC_Os01g28580, LOC_Os03g10960, LOC_Os07g33390, LOC_Os05g23070,
LOC_Os07g24150, LOC_Os05g44550, LOC_Os02g56960, LOC_Os09g29050, LOC_Os09g12210, LOC_Os03g26860, LOC_Os07g22450, LOC_Os06g44170, LOC_Os10g04780, LOC_Os03g56830, LOC_Os12g41260, LOC_Os08g07040, LOC_Os11g32440, LOC_Os02g38650, LOC_Os05g18350, LOC_Os01g62480, LOC_Os09g24954, LOC_Os07g38290, LOC_Os12g05430, LOC_Os06g07350, LOC_Os02g08520, LOC_Os10g22770, LOC_Os09g20470, LOC_Os09g10140, LOC_Os01g66620,
LOC_Os07g45770, LOC_Os03g46740, LOC_Os04g54390, LOC_Os01g36870, LOC_Os06g15180, LOC_Os05g40180, LOC_Os10g30170, LOC_Os01g60710, LOC_Os02g44136, LOC_Os09g01680, LOC_Os05g24540, LOC_Os11g27370, LOC_Os11g40249, LOC_Os07g24560, LOC_Os10g41730, LOC_Os01g51390, LOC_Os09g15530, LOC_Os10g08930, LOC_Os06g08670, LOC_Os11g19690, LOC_Os04g12550, LOC_Os10g11830, LOC_Os01g71020, LOC_Os09g11130, LOC_Os07g49070,
LOC_Os01g37410, LOC_Os12g11560, LOC_Os06g11430, LOC_Os07g07800, LOC_Os06g51380, LOC_Os04g12150, LOC_Os06g47020, LOC_Os09g37360, LOC_Os01g41290, LOC_Os10g17110, LOC_Os04g08070, LOC_Os12g01110, LOC_Os06g04670, LOC_Os06g07490, LOC_Os05g33440, LOC_Os11g13620, LOC_Os11g35430, LOC_Os01g07490, LOC_Os02g55720, LOC_Os01g34480, LOC_Os12g31820, LOC_Os07g42880, LOC_Os01g20010, LOC_Os04g42380, LOC_Os07g39130,
LOC_Os11g33134, LOC_Os07g28644, LOC_Os02g18270, LOC_Os08g22054, LOC_Os03g10100, LOC_Os06g12920, LOC_Os10g32910, LOC_Os02g38180, LOC_Os02g04890, LOC_Os05g47940, LOC_Os03g01530, LOC_Os12g31020, LOC_Os07g30330, LOC_Os03g01222, LOC_Os03g37440, LOC_Os06g49650, LOC_Os11g04760, LOC_Os07g07990, LOC_Os10g12240, LOC_Os12g29670, LOC_Os05g14960, LOC_Os10g42760, LOC_Os03g51670, LOC_Os03g17560, LOC_Os05g26540,
LOC_Os08g02380, LOC_Os01g49780, LOC_Os07g06070, LOC_Os03g32070, LOC_Os07g34950, LOC_Os03g25370, LOC_Os02g49780, LOC_Os05g50050, LOC_Os08g31670, LOC_Os04g23849, LOC_Os03g24310, LOC_Os07g48320, LOC_Os11g22280, LOC_Os11g31220, LOC_Os10g30860, LOC_Os08g33700, LOC_Os07g13860, LOC_Os12g39830, LOC_Os07g45370, LOC_Os12g04210, LOC_Os08g32740, LOC_Os12g26670, LOC_Os02g43160, LOC_Os11g30770, LOC_Os07g01020,
LOC_Os06g44440, LOC_Os03g63400, LOC_Os07g49230, LOC_Os04g51280, LOC_Os07g09120, LOC_Os01g09650, LOC_Os03g50530, LOC_Os02g24820, LOC_Os04g44380, LOC_Os09g02870, LOC_Os08g40410, LOC_Os08g38110, LOC_Os10g26110, LOC_Os05g31600, LOC_Os07g14080, LOC_Os02g18160, LOC_Os07g41330, LOC_Os02g27600, LOC_Os02g30440, LOC_Os03g50410, LOC_Os11g35060, LOC_Os05g40820, LOC_Os10g35294, LOC_Os03g32270, LOC_Os06g05710,
LOC_Os10g22170, LOC_Os01g18200, LOC_Os06g48230, LOC_Os04g53930, LOC_Os02g34640, LOC_Os04g46384, LOC_Os09g15380, LOC_Os06g05140, LOC_Os04g44670, LOC_Os01g67360, LOC_Os03g05940, LOC_Os11g03410, LOC_Os03g51490, LOC_Os04g55770, LOC_Os03g17450, LOC_Os01g46440, LOC_Os03g47110, LOC_Os11g24080, LOC_Os12g07820, LOC_Os03g07310, LOC_Os05g45760, LOC_Os01g49070, LOC_Os04g14680, LOC_Os06g49260, LOC_Os05g48300,
LOC_Os04g59460, LOC_Os06g43570, LOC_Os01g21940, LOC_Os01g35430, LOC_Os12g34960, LOC_Os11g07700, LOC_Os06g39515, LOC_Os11g15220, LOC_Os11g30290, LOC_Os07g47900, LOC_Os05g51850, LOC_Os07g16840, LOC_Os01g49670, LOC_Os09g23690, LOC_Os02g18150, LOC_Os02g53450, LOC_Os09g22430, LOC_Os04g40500, LOC_Os08g11590, LOC_Os02g07060, LOC_Os07g06770, LOC_Os04g32710, LOC_Os09g20270, LOC_Os05g07430, LOC_Os01g61430,
LOC_Os05g38520, LOC_Os11g04480, LOC_Os04g06590, LOC_Os03g08730, LOC_Os08g40810, LOC_Os10g24640, LOC_Os04g50040, LOC_Os05g11340, LOC_Os04g35220, LOC_Os12g41150, LOC_Os12g42870, LOC_Os07g48300, LOC_Os01g25210, LOC_Os02g03340, LOC_Os12g09840, LOC_Os03g13614, LOC_Os10g06390, LOC_Os09g05040, LOC_Os07g12320, LOC_Os07g43530, LOC_Os12g14120, LOC_Os07g48790, LOC_Os10g21690, LOC_Os10g20470, LOC_Os03g60560,
LOC_Os06g22370, LOC_Os02g47180, LOC_Os06g12190, LOC_Os03g63300, LOC_Os03g30092, LOC_Os06g14620, LOC_Os06g12160, LOC_Os06g21420, LOC_Os04g44420, LOC_Os03g22450, LOC_Os04g38700, LOC_Os07g06460, LOC_Os06g24560, LOC_Os07g39560, LOC_Os05g33450, LOC_Os08g44480, LOC_Os04g37860, LOC_Os06g40680, LOC_Os01g70430, LOC_Os07g40030, LOC_Os01g55960, LOC_Os10g37430, LOC_Os05g11090, LOC_Os02g23827, LOC_Os01g50820,
LOC_Os07g29400, LOC_Os10g21470, LOC_Os04g23980, LOC_Os01g53340, LOC_Os03g57730, LOC_Os10g31050, LOC_Os08g11290, LOC_Os05g04750, LOC_Os03g38300, LOC_Os04g15890, LOC_Os04g11090, LOC_Os01g11500, LOC_Os06g10540, LOC_Os07g38600, LOC_Os01g68440, LOC_Os07g13580, LOC_Os01g44000, LOC_Os02g32970, LOC_Os10g08230, LOC_Os12g04424, LOC_Os02g34030, LOC_Os12g23930, LOC_Os07g36750, LOC_Os06g24160, LOC_Os09g08130,
LOC_Os07g04550, LOC_Os09g12180, LOC_Os02g27830, LOC_Os05g49900, LOC_Os06g43930, LOC_Os12g36930, LOC_Os01g19350, LOC_Os01g22080, LOC_Os04g47560, LOC_Os06g38390, LOC_Os02g52420, LOC_Os02g35320, LOC_Os02g06320, LOC_Os09g38755, LOC_Os09g28810, LOC_Os05g08480, LOC_Os07g05920, LOC_Os10g36210, LOC_Os11g39140, LOC_Os06g20470, LOC_Os02g55770, LOC_Os02g46950, LOC_Os03g38510, LOC_Os08g33370, LOC_Os11g08360,
LOC_Os04g44440, LOC_Os08g03530, LOC_Os12g07790, LOC_Os10g34902, LOC_Os01g64540, LOC_Os03g25720, LOC_Os06g46000, LOC_Os02g49810, LOC_Os03g49640, LOC_Os04g40400, LOC_Os11g12430, LOC_Os12g41310, LOC_Os01g54910, LOC_Os09g18040, LOC_Os02g04730, LOC_Os07g29740, LOC_Os03g15370, LOC_Os06g36170, LOC_Os10g24300, LOC_Os05g12010, LOC_Os05g42080, LOC_Os08g24110, LOC_Os01g44190, LOC_Os09g28530, LOC_Os07g28230,
LOC_Os02g28640, LOC_Os12g38430, LOC_Os02g21280, LOC_Os06g12150, LOC_Os12g40470, LOC_Os02g33070, LOC_Os07g43290, KIN7J, LOC_Os03g50570, LOC_Os07g34740, LOC_Os01g39270, LOC_Os06g04620, LOC_Os12g24240, LOC_Os07g22830, LOC_Os09g32440, LOC_Os04g18830, LOC_Os03g56480, LOC_Os03g46350, LOC_Os08g19105, LOC_Os08g35880, LOC_Os12g38500, LOC_Os05g40060, LOC_Os03g43420, LOC_Os03g63980, LOC_Os01g18950,
LOC_Os02g08100, LOC_Os04g40740, LOC_Os12g38460, LOC_Os02g12630, LOC_Os10g40790, LOC_Os12g12080, LOC_Os02g10230, LOC_Os09g26100, LOC_Os05g38040, LOC_Os08g06520, LOC_Os04g52300, LOC_Os05g27640, LOC_Os11g11350, LOC_Os12g07720, LOC_Os08g10740, LOC_Os08g18894, LOC_Os04g20520, LOC_Os04g18140, LOC_Os02g47980, LOC_Os09g03790, LOC_Os07g15350, LOC_Os08g41730, LOC_Os12g41634, LOC_Os11g05310, LOC_Os03g05980,
LOC_Os07g38664, LOC_Os04g05330, LOC_Os04g45950, LOC_Os04g50172, LOC_Os05g44570, LOC_Os02g35580, LOC_Os05g40620, LOC_Os07g27140, LOC_Os03g42440, LOC_Os01g10000, LOC_Os12g01910, LOC_Os03g30280, LOC_Os12g01750, LOC_Os12g20460, LOC_Os06g44250, LOC_Os08g07850, LOC_Os02g18220, LOC_Os05g12160, LOC_Os02g27020, LOC_Os01g60780, LOC_Os01g36390, LOC_Os06g05600, LOC_Os02g30800, LOC_Os10g06970, LOC_Os04g37630,
LOC_Os10g35320, LOC_Os01g35950, LOC_Os04g41300, LOC_Os06g51250, LOC_Os04g28370, LOC_Os04g12340, LOC_Os01g29160, LOC_Os05g33530, LOC_Os01g49270, LOC_Os03g06100, LOC_Os06g37740, LOC_Os12g07874, LOC_Os02g57630, LOC_Os06g33170, LOC_Os07g44640, LOC_Os11g37990, LOC_Os02g13400, LOC_Os12g13740, LOC_Os02g35610, LOC_Os07g28360, LOC_Os08g17220, LOC_Os04g12460, LOC_Os04g25080, LOC_Os02g36530, LOC_Os11g11030,
LOC_Os12g03304, LOC_Os10g36510, LOC_Os04g08060, LOC_Os05g22880, LOC_Os06g12000, LOC_Os05g34970, LOC_Os01g39670, LOC_Os10g26710, LOC_Os05g16140, ChrUn.fgenesh.gene.69, LOC_Os10g19210, LOC_Os05g52080, LOC_Os04g23210, LOC_Os01g12650, LOC_Os08g36994, LOC_Os06g37000, LOC_Os10g35650, LOC_Os05g50950, LOC_Os10g07546, LOC_Os09g03740, LOC_Os03g48960, LOC_Os05g30030, LOC_Os05g25650, LOC_Os02g21490, LOC_Os07g29110,
LOC_Os04g29250, LOC_Os11g08240, LOC_Os09g01180, LOC_Os09g27140, LOC_Os10g12640, LOC_Os04g28290, LOC_Os04g28090, LOC_Os01g23460, LOC_Os04g10210, LOC_Os07g09990, LOC_Os05g35630, LOC_Os03g02700, LOC_Os07g30810, LOC_Os11g28590, LOC_Os11g06320, LOC_Os11g26420, LOC_Os06g07590, LOC_Os02g44370, LOC_Os04g48020, LOC_Os07g12660, LOC_Os03g04195, LOC_Os06g35160, LOC_Os06g42320, LOC_Os01g68950, LOC_Os12g10770,
LOC_Os10g09710, LOC_Os07g44170, LOC_Os04g57410, LOC_Os01g67150, LOC_Os04g02730, LOC_Os05g32640, LOC_Os04g22230, LOC_Os06g03620, LOC_Os06g47270, LOC_Os03g08624, LOC_Os12g32330, LOC_Os01g03030, LOC_Os01g63950, LOC_Os06g09660, LOC_Os07g14090, LOC_Os01g47210, LOC_Os10g33740, LOC_Os08g38870, LOC_Os01g27160, LOC_Os02g12100, LOC_Os05g18140, LOC_Os06g19700, LOC_Os05g22970, LOC_Os08g03800, LOC_Os10g31070,
LOC_Os04g22420, LOC_Os11g34150, LOC_Os02g08050, LOC_Os01g14270, LOC_Os10g31030, LOC_Os11g45410, LOC_Os08g04830, LOC_Os08g10290, LOC_Os01g26950, LOC_Os11g29260, LOC_Os03g38650, LOC_Os01g49900, LOC_Os02g29110, LOC_Os07g35630, LOC_Os03g45330, LOC_Os01g25600, LOC_Os05g14360, LOC_Os01g49010, LOC_Os01g49810, LOC_Os05g16210, LOC_Os05g03150, LOC_Os04g14250, LOC_Os11g41840, LOC_Os01g34670, LOC_Os12g37550,
LOC_Os01g06330, LOC_Os05g39530, LOC_Os04g05630, LOC_Os01g08050, LOC_Os09g39120, LOC_Os10g32500, LOC_Os03g62230, LOC_Os05g10754, LOC_Os12g09230, LOC_Os02g45080, LOC_Os01g71540, LOC_Os07g23944, LOC_Os04g38042, LOC_Os02g15810, LOC_Os03g17380, LOC_Os11g37540, LOC_Os07g12720, LOC_Os12g02180, LOC_Os02g22460, LOC_Os10g39880, LOC_Os09g21260, LOC_Os03g42040, LOC_Os07g10940, LOC_Os10g21574, LOC_Os05g08030,
LOC_Os05g02110, LOC_Os12g06510, LOC_Os07g33915, LOC_Os04g09320, LOC_Os11g47480, LOC_Os06g48620, LOC_Os06g08760, LOC_Os02g04720, LOC_Os02g53340, LOC_Os05g38360, LOC_Os02g02730, LOC_Os01g08850, LOC_Os12g10290, LOC_Os09g10020, LOC_Os07g23910, LOC_Os11g28920, LOC_Os10g30020, LOC_Os06g07060, LOC_Os02g07960, LOC_Os02g15920, LOC_Os05g39260, LOC_Os01g70830, LOC_Os02g32814, LOC_Os01g16800, LOC_Os02g41650,
LOC_Os12g15460, LOC_Os07g40350, LOC_Os06g07090, LOC_Os02g28590, LOC_Os12g32530, LOC_Os02g58330, LOC_Os09g23180, LOC_Os09g20050, LOC_Os07g09620, LOC_Os10g35270, LOC_Os12g09990, LOC_Os05g49810, LOC_Os04g45650, LOC_Os03g61600, LOC_Os01g62560, LOC_Os04g39970, LOC_Os04g34950, LOC_Os06g09830, LOC_Os05g43460, LOC_Os12g10150, LOC_Os09g15490, LOC_Os12g15560, LOC_Os04g44590, LOC_Os07g08070, LOC_Os07g45550,
LOC_Os11g45200, LOC_Os03g30600, LOC_Os11g18780, LOC_Os03g07100, LOC_Os01g39800, LOC_Os04g09530, LOC_Os07g38350, LOC_Os10g38770, LOC_Os04g35420, LOC_Os08g06830, LOC_Os01g23090, LOC_Os06g15210, LOC_Os02g05440, LOC_Os09g08470, LOC_Os07g06760, LOC_Os12g05640, LOC_Os10g42950, LOC_Os06g23860, LOC_Os01g54540, ChrSy.fgenesh.gene.65, LOC_Os07g41560, LOC_Os10g34570, LOC_Os11g01320, LOC_Os01g61520, LOC_Os01g57790,
LOC_Os01g31450, LOC_Os02g42470, LOC_Os12g35120, LOC_Os10g30300, LOC_Os01g40390, LOC_Os12g18770, LOC_Os02g38440, LOC_Os11g07010, LOC_Os10g26510, LOC_Os06g16290, LOC_Os12g07730, LOC_Os01g48230, LOC_Os10g02940, LOC_Os03g24844, LOC_Os10g32570, LOC_Os04g53680, LOC_Os12g15410, LOC_Os10g25800, LOC_Os03g61960, LOC_Os02g14380, LOC_Os03g11990, LOC_Os10g10860, LOC_Os10g31310, LOC_Os12g16860, LOC_Os12g17180,
LOC_Os10g38950, LOC_Os02g56260, LOC_Os11g28950, LOC_Os02g06260, LOC_Os04g20990, LOC_Os12g43100, LOC_Os05g03940, LOC_Os04g39160, LOC_Os10g23940, LOC_Os04g07380, LOC_Os01g47300, LOC_Os06g49570, LOC_Os07g23280, LOC_Os02g50300, LOC_Os08g17560, LOC_Os11g08150, LOC_Os06g07430, LOC_Os04g42770, LOC_Os12g25760, LOC_Os09g24550, LOC_Os09g25040, LOC_Os04g34960, LOC_Os01g42370, LOC_Os12g35390, LOC_Os01g42140,
ChrSy.fgenesh.gene.13, LOC_Os02g48950, LOC_Os10g22760, LOC_Os06g10800, LOC_Os05g39590, LOC_Os04g46360, LOC_Os08g05610, LOC_Os06g39080, LOC_Os05g20440, LOC_Os02g16850, LOC_Os04g24350, LOC_Os09g39170, LOC_Os01g10310, LOC_Os05g34280, LOC_Os01g36630, GA20OX3, LOC_Os02g44100, LOC_Os08g37750, LOC_Os11g41700, LOC_Os02g29020, LOC_Os09g01160, LOC_Os04g33230, LOC_Os06g45510, LOC_Os09g13680, LOC_Os08g40750,
LOC_Os03g11150, LOC_Os07g40760, LOC_Os02g54910, LOC_Os08g20937, LOC_Os09g19210, LOC_Os07g42450, LOC_Os04g49880, LOC_Os01g33410, LOC_Os05g46650, LOC_Os10g03530, LOC_Os05g44530, LOC_Os05g23220, LOC_Os08g16150, LOC_Os08g10010, LOC_Os07g15590, LOC_Os03g63580, LOC_Os09g27900, LOC_Os03g59400, LOC_Os08g18970, LOC_Os04g38730, LOC_Os03g11250, LOC_Os03g59920, LOC_Os08g27674, LOC_Os03g37700, LOC_Os08g36800,
LOC_Os05g30010, LOC_Os03g06160, LOC_Os08g44030, LOC_Os03g40090, LOC_Os01g41300, LOC_Os04g35160, LOC_Os08g26680, LOC_Os12g37780, LOC_Os06g06240, LOC_Os05g05500, LOC_Os01g33940, LOC_Os03g47240, LOC_Os02g16590, LOC_Os03g10670, LOC_Os08g35530, LOC_Os12g33240, LOC_Os06g13910, LOC_Os03g20220, LOC_Os05g35870, LOC_Os04g47380, LOC_Os04g11990, LOC_Os03g48920, LOC_Os12g10640, LOC_Os04g34030, LOC_Os01g32849,
LOC_Os02g06840, LOC_Os01g65750, LOC_Os05g26130, LOC_Os03g48610, LOC_Os04g28880, LOC_Os02g35070, LOC_Os05g47670, LOC_Os08g15230, LOC_Os11g25380, LOC_Os04g27930, LOC_Os03g46310, LOC_Os10g23280, LOC_Os03g18340, LOC_Os10g05088, LOC_Os05g05570, LOC_Os06g41090, LOC_Os11g48030, LOC_Os12g04940, LOC_Os06g30420, LOC_Os01g60430, LOC_Os11g02410, LOC_Os04g05410, LOC_Os12g43900, LOC_Os06g45240, LOC_Os07g31500,
LOC_Os01g62180, LOC_Os08g13300, LOC_Os06g23580, LOC_Os02g43480, LOC_Os03g44636, LOC_Os04g33710, LOC_Os03g46600, LOC_Os01g34330, LOC_Os02g01910, LOC_Os01g12670, LOC_Os05g39850, LOC_Os03g58670, LOC_Os02g22440, LOC_Os02g36360, LOC_Os04g49180, LOC_Os03g04330, LOC_Os04g17130, LOC_Os09g34930, LOC_Os02g05420, LOC_Os06g04840, LOC_Os06g51390, LOC_Os02g19690, LOC_Os06g17560, LOC_Os02g12120, LOC_Os03g62250,
LOC_Os09g23440, LOC_Os03g11600, LOC_Os03g37070, LOC_Os09g25890, LOC_Os12g31380, LOC_Os04g33020, LOC_Os02g54810, LOC_Os03g22360, LOC_Os01g09270, LOC_Os05g47970, LOC_Os11g42300, LOC_Os03g47100, LOC_Os02g52990, LOC_Os04g08170, LOC_Os02g48760, LOC_Os04g44730, LOC_Os03g63160, LOC_Os07g09730, LOC_Os10g39489, LOC_Os05g04470, LOC_Os01g47440, LOC_Os03g54240, LOC_Os01g22720, LOC_Os08g24940, LOC_Os06g30460,
LOC_Os07g45490, LOC_Os04g45310, LOC_Os01g59730, LOC_Os12g13780, LOC_Os01g56240, LOC_Os11g07490, LOC_Os07g46690, LOC_Os08g33620, LOC_Os01g63110, LOC_Os06g09960, LOC_Os05g50120, LOC_Os11g32380, LOC_Os04g53544, LOC_Os07g29040, LOC_Os11g32710, LOC_Os05g10450, LOC_Os02g37060, LOC_Os01g09770, LOC_Os07g14930, LOC_Os06g43010, LOC_Os08g22300, LOC_Os05g27160, LOC_Os12g41640, LOC_Os10g38440, LOC_Os01g35110,
LOC_Os04g35200, LOC_Os10g25250, LOC_Os05g39160, LOC_Os06g50630, LOC_Os09g23399, LOC_Os08g33920, LOC_Os04g30070, LOC_Os09g16420, LOC_Os12g39120, LOC_Os08g30580, LOC_Os09g17344, LOC_Os03g29260, LOC_Os01g58880, LOC_Os03g16320, LOC_Os06g09950, LOC_Os04g04300, LOC_Os10g10230, LOC_Os02g07110, LOC_Os06g06180, LOC_Os10g05530, LOC_Os09g20410, LOC_Os06g21530, LOC_Os08g01460, LOC_Os08g38190, LOC_Os03g61530,
LOC_Os02g58280, LOC_Os01g17330, LOC_Os10g30951, LOC_Os03g13030, LOC_Os04g01490, LOC_Os09g23170, LOC_Os05g06050, LOC_Os02g10970, LOC_Os09g23480, LOC_Os05g44260, LOC_Os01g72980, LOC_Os06g44820, LOC_Os06g34730, LOC_Os11g45940, LOC_Os03g22060, LOC_Os09g25865, LOC_Os11g38630, LOC_Os02g52934, LOC_Os10g30310, LOC_Os02g49650, LOC_Os01g09510, LOC_Os08g28980, LOC_Os09g17180, LOC_Os03g47460, LOC_Os05g16960,
LOC_Os06g04150, LOC_Os09g38680, LOC_Os11g47300, LOC_Os03g53920, LOC_Os12g22660, LOC_Os03g42970, LOC_Os10g24190, LOC_Os07g35760, LOC_Os01g35580, LOC_Os11g06860, LOC_Os05g22270, LOC_Os07g13600, LOC_Os02g02810, LOC_Os02g57430, LOC_Os07g35260, LOC_Os05g39800, LOC_Os12g39870, LOC_Os02g43510, LOC_Os02g57000, LOC_Os02g36560, LOC_Os04g09450, LOC_Os08g28120, LOC_Os01g40400, LOC_Os05g10820, LOC_Os07g28860,
LOC_Os06g15200, LOC_Os10g20080, LOC_Os10g08240, LOC_Os01g26130, LOC_Os12g19170, LOC_Os09g07370, LOC_Os10g20060, LOC_Os03g38750, LOC_Os11g26330, LOC_Os01g41020, LOC_Os05g00994, LOC_Os05g37670, LOC_Os06g49310, LOC_Os09g23050, LOC_Os08g37700, LOC_Os12g36870, LOC_Os10g40530, LOC_Os08g22354, LOC_Os04g34550, LOC_Os03g12920, LOC_Os02g52620, LOC_Os04g56710, LOC_Os11g04274, LOC_Os02g15270, LOC_Os06g10520,
LOC_Os05g50770, LOC_Os12g26810, ChrUn.fgenesh.gene.63, LOC_Os07g26720, LOC_Os09g16910, LOC_Os07g31340, LOC_Os11g42270, LOC_Os04g01650, LOC_Os05g05920, LOC_Os03g62290, LOC_Os05g34340, LOC_Os02g31910, LOC_Os10g31300, LOC_Os09g31210, LOC_Os07g26780, LOC_Os02g04550, LOC_Os12g39640, LOC_Os02g33920
